Organism: Methanoregula formicica SMSP. Proteins placed by automatic annotation (unreviewed entries).

Sub-pathway: 5-aminolevulinate from L-glutamyl-tRNA(Glu)
Step 1 of 2: glutamyl-tRNA reductase (EC 1.2.1.70). Genes: hemA (Metfor_1847, L0HFS8)
  (S)-4-amino-5-oxopentanoate + tRNA(Glu) + NADP(+) = L-glutamyl-tRNA(Glu) + NADPH + H(+) [RHEA:12344]
Step 2 of 2: glutamate-1-semialdehyde 2,1-aminomutase (EC 5.4.3.8). Genes: hemL (Metfor_1838, L0HGE8)
  (S)-4-amino-5-oxopentanoate = 5-aminolevulinate [RHEA:14265]

Sub-pathway: coproporphyrinogen-III from 5-aminolevulinate
Step 1 of 4: porphobilinogen synthase (EC 4.2.1.24). Genes: Metfor_1839 (L0HDQ8)
  2 5-aminolevulinate = porphobilinogen + 2 H2O + H(+) [RHEA:24064]
Step 2 of 4: hydroxymethylbilane synthase (EC 2.5.1.61). Genes: hemC (Metfor_1837, L0HFS1)
  4 porphobilinogen + H2O = hydroxymethylbilane + 4 NH4(+) [RHEA:13185]

Pathway: protoporphyrin-IX biosynthesis (porphyrin-containing compound metabolism) in Methanoregula formicica SMSP.
